Organism: Carica papaya
Source: PlantRegMap (part 2 of 2)
Method: promoter scan with the factor's binding motif, no further support

Genes with the motif in their promoter, continued:
evm.TU.supercontig_3.24, evm.TU.supercontig_3.265, evm.TU.supercontig_3.281, evm.TU.supercontig_3.289, evm.TU.supercontig_3.297, evm.TU.supercontig_3.312, evm.TU.supercontig_3.339, evm.TU.supercontig_3.36, evm.TU.supercontig_3.362, evm.TU.supercontig_3.365, evm.TU.supercontig_3.371, evm.TU.supercontig_3.373, evm.TU.supercontig_3.380, evm.TU.supercontig_3.411, evm.TU.supercontig_3.420, evm.TU.supercontig_3.465, evm.TU.supercontig_3.468, evm.TU.supercontig_3.489, evm.TU.supercontig_3.490, evm.TU.supercontig_3.517, evm.TU.supercontig_3.7, evm.TU.supercontig_3.74, evm.TU.supercontig_30.34, evm.TU.supercontig_30.38, evm.TU.supercontig_30.57,
evm.TU.supercontig_30.58, evm.TU.supercontig_30.91, evm.TU.supercontig_306.5, evm.TU.supercontig_309.8, evm.TU.supercontig_31.101, evm.TU.supercontig_31.63, evm.TU.supercontig_31.76, evm.TU.supercontig_317.4, evm.TU.supercontig_318.8, evm.TU.supercontig_32.101, evm.TU.supercontig_32.114, evm.TU.supercontig_32.132, evm.TU.supercontig_32.144, evm.TU.supercontig_32.145, evm.TU.supercontig_32.148, evm.TU.supercontig_32.78, evm.TU.supercontig_32.93, evm.TU.supercontig_32.97, evm.TU.supercontig_33.148, evm.TU.supercontig_33.171, evm.TU.supercontig_33.180, evm.TU.supercontig_33.182, evm.TU.supercontig_33.187, evm.TU.supercontig_33.190, evm.TU.supercontig_33.206,
evm.TU.supercontig_33.207, evm.TU.supercontig_33.59, evm.TU.supercontig_33.63, evm.TU.supercontig_33.79, evm.TU.supercontig_334.1, evm.TU.supercontig_3368.1, evm.TU.supercontig_337.1, evm.TU.supercontig_3387.2, evm.TU.supercontig_34.119, evm.TU.supercontig_34.146, evm.TU.supercontig_34.147, evm.TU.supercontig_34.17, evm.TU.supercontig_34.216, evm.TU.supercontig_34.56, evm.TU.supercontig_34.57, evm.TU.supercontig_35.12, evm.TU.supercontig_35.19, evm.TU.supercontig_35.29, evm.TU.supercontig_35.30, evm.TU.supercontig_35.44, evm.TU.supercontig_3535.1, evm.TU.supercontig_3588.1, evm.TU.supercontig_3593.1, evm.TU.supercontig_36.107, evm.TU.supercontig_36.108,
evm.TU.supercontig_36.49, evm.TU.supercontig_36.82, evm.TU.supercontig_36.97, evm.TU.supercontig_363.1, evm.TU.supercontig_3684.1, evm.TU.supercontig_37.107, evm.TU.supercontig_37.111, evm.TU.supercontig_37.166, evm.TU.supercontig_37.191, evm.TU.supercontig_37.205, evm.TU.supercontig_37.28, evm.TU.supercontig_37.32, evm.TU.supercontig_37.70, evm.TU.supercontig_37.76, evm.TU.supercontig_370.1, evm.TU.supercontig_370.5, evm.TU.supercontig_373.5, evm.TU.supercontig_3785.2, evm.TU.supercontig_38.50, evm.TU.supercontig_38.71, evm.TU.supercontig_38.82, evm.TU.supercontig_381.1, evm.TU.supercontig_3868.1, evm.TU.supercontig_3868.2, evm.TU.supercontig_39.10,
evm.TU.supercontig_39.114, evm.TU.supercontig_39.12, evm.TU.supercontig_39.27, evm.TU.supercontig_3940.2, evm.TU.supercontig_3946.3, evm.TU.supercontig_3954.1, evm.TU.supercontig_3992.1, evm.TU.supercontig_4.123, evm.TU.supercontig_4.135, evm.TU.supercontig_4.140, evm.TU.supercontig_4.176, evm.TU.supercontig_4.206, evm.TU.supercontig_4.208, evm.TU.supercontig_4.28, evm.TU.supercontig_4.49, evm.TU.supercontig_4.54, evm.TU.supercontig_4.81, evm.TU.supercontig_40.83, evm.TU.supercontig_4056.1, evm.TU.supercontig_41.70, evm.TU.supercontig_41.77, evm.TU.supercontig_413.4, evm.TU.supercontig_416.2, evm.TU.supercontig_416.3, evm.TU.supercontig_42.115,
evm.TU.supercontig_42.129, evm.TU.supercontig_42.144, evm.TU.supercontig_42.155, evm.TU.supercontig_42.169, evm.TU.supercontig_42.170, evm.TU.supercontig_42.177, evm.TU.supercontig_42.187, evm.TU.supercontig_42.31, evm.TU.supercontig_42.50, evm.TU.supercontig_42.78, evm.TU.supercontig_42.90, evm.TU.supercontig_42.91, evm.TU.supercontig_4224.1, evm.TU.supercontig_425.5, evm.TU.supercontig_43.142, evm.TU.supercontig_43.143, evm.TU.supercontig_43.147, evm.TU.supercontig_43.57, evm.TU.supercontig_43.80, evm.TU.supercontig_43.91, evm.TU.supercontig_43.97, evm.TU.supercontig_438.5, evm.TU.supercontig_44.1, evm.TU.supercontig_44.108, evm.TU.supercontig_44.136,
evm.TU.supercontig_44.140, evm.TU.supercontig_44.37, evm.TU.supercontig_44.51, evm.TU.supercontig_44.52, evm.TU.supercontig_44.80, evm.TU.supercontig_447.2, evm.TU.supercontig_456.2, evm.TU.supercontig_46.117, evm.TU.supercontig_46.120, evm.TU.supercontig_46.131, evm.TU.supercontig_46.191, evm.TU.supercontig_46.3, evm.TU.supercontig_46.36, evm.TU.supercontig_46.5, evm.TU.supercontig_46.87, evm.TU.supercontig_463.3, evm.TU.supercontig_47.10, evm.TU.supercontig_47.11, evm.TU.supercontig_47.37, evm.TU.supercontig_47.44, evm.TU.supercontig_47.55, evm.TU.supercontig_47.9, evm.TU.supercontig_471.6, evm.TU.supercontig_473.3, evm.TU.supercontig_48.105,
evm.TU.supercontig_48.130, evm.TU.supercontig_48.148, evm.TU.supercontig_48.149, evm.TU.supercontig_48.157, evm.TU.supercontig_48.165, evm.TU.supercontig_48.167, evm.TU.supercontig_48.190, evm.TU.supercontig_48.2, evm.TU.supercontig_48.225, evm.TU.supercontig_48.226, evm.TU.supercontig_48.23, evm.TU.supercontig_48.231, evm.TU.supercontig_48.232, evm.TU.supercontig_48.36, evm.TU.supercontig_48.37, evm.TU.supercontig_48.59, evm.TU.supercontig_48.60, evm.TU.supercontig_481.2, evm.TU.supercontig_488.3, evm.TU.supercontig_489.7, evm.TU.supercontig_49.101, evm.TU.supercontig_49.103, evm.TU.supercontig_49.108, evm.TU.supercontig_49.109, evm.TU.supercontig_49.117,
evm.TU.supercontig_49.23, evm.TU.supercontig_49.64, evm.TU.supercontig_49.65, evm.TU.supercontig_49.79, evm.TU.supercontig_49.86, evm.TU.supercontig_496.3, evm.TU.supercontig_5.100, evm.TU.supercontig_5.104, evm.TU.supercontig_5.115, evm.TU.supercontig_5.120, evm.TU.supercontig_5.159, evm.TU.supercontig_5.160, evm.TU.supercontig_5.165, evm.TU.supercontig_5.170, evm.TU.supercontig_5.172, evm.TU.supercontig_5.176, evm.TU.supercontig_5.193, evm.TU.supercontig_5.22, evm.TU.supercontig_5.236, evm.TU.supercontig_5.255, evm.TU.supercontig_5.257, evm.TU.supercontig_5.276, evm.TU.supercontig_5.285, evm.TU.supercontig_5.307, evm.TU.supercontig_5.323,
evm.TU.supercontig_5.333, evm.TU.supercontig_5.350, evm.TU.supercontig_5.58, evm.TU.supercontig_50.125, evm.TU.supercontig_50.138, evm.TU.supercontig_50.156, evm.TU.supercontig_50.160, evm.TU.supercontig_50.23, evm.TU.supercontig_50.24, evm.TU.supercontig_50.30, evm.TU.supercontig_50.44, evm.TU.supercontig_50.68, evm.TU.supercontig_50.74, evm.TU.supercontig_50.83, evm.TU.supercontig_50.88, evm.TU.supercontig_50.91, evm.TU.supercontig_5085.1, evm.TU.supercontig_51.100, evm.TU.supercontig_51.102, evm.TU.supercontig_51.11, evm.TU.supercontig_51.117, evm.TU.supercontig_51.125, evm.TU.supercontig_51.15, evm.TU.supercontig_51.43, evm.TU.supercontig_51.93,
evm.TU.supercontig_511.1, evm.TU.supercontig_513.3, evm.TU.supercontig_5185.1, evm.TU.supercontig_5185.2, evm.TU.supercontig_52.106, evm.TU.supercontig_52.116, evm.TU.supercontig_52.141, evm.TU.supercontig_52.142, evm.TU.supercontig_52.41, evm.TU.supercontig_52.43, evm.TU.supercontig_52.48, evm.TU.supercontig_52.64, evm.TU.supercontig_52.77, evm.TU.supercontig_52.98, evm.TU.supercontig_522.2, evm.TU.supercontig_527.2, evm.TU.supercontig_53.140, evm.TU.supercontig_53.143, evm.TU.supercontig_53.148, evm.TU.supercontig_53.152, evm.TU.supercontig_53.169, evm.TU.supercontig_53.39, evm.TU.supercontig_53.65, evm.TU.supercontig_53.66, evm.TU.supercontig_53.84,
evm.TU.supercontig_53.9, evm.TU.supercontig_53.93, evm.TU.supercontig_54.25, evm.TU.supercontig_54.49, evm.TU.supercontig_543.2, evm.TU.supercontig_543.3, evm.TU.supercontig_55.12, evm.TU.supercontig_55.174, evm.TU.supercontig_55.181, evm.TU.supercontig_55.46, evm.TU.supercontig_55.5, evm.TU.supercontig_55.66, evm.TU.supercontig_556.4, evm.TU.supercontig_56.101, evm.TU.supercontig_56.114, evm.TU.supercontig_56.21, evm.TU.supercontig_56.57, evm.TU.supercontig_56.63, evm.TU.supercontig_56.64, evm.TU.supercontig_56.77, evm.TU.supercontig_56.95, evm.TU.supercontig_57.2, evm.TU.supercontig_57.6, evm.TU.supercontig_572.1, evm.TU.supercontig_58.19,
evm.TU.supercontig_58.66, evm.TU.supercontig_58.9, evm.TU.supercontig_59.10, evm.TU.supercontig_59.117, evm.TU.supercontig_59.119, evm.TU.supercontig_59.133, evm.TU.supercontig_59.139, evm.TU.supercontig_59.33, evm.TU.supercontig_59.42, evm.TU.supercontig_591.2, evm.TU.supercontig_6.1, evm.TU.supercontig_6.100, evm.TU.supercontig_6.136, evm.TU.supercontig_6.141, evm.TU.supercontig_6.145, evm.TU.supercontig_6.163, evm.TU.supercontig_6.24, evm.TU.supercontig_6.282, evm.TU.supercontig_6.284, evm.TU.supercontig_6.289, evm.TU.supercontig_6.30, evm.TU.supercontig_6.300, evm.TU.supercontig_6.312, evm.TU.supercontig_6.327, evm.TU.supercontig_6.337,
evm.TU.supercontig_6.398, evm.TU.supercontig_6.400, evm.TU.supercontig_6.401, evm.TU.supercontig_6.403, evm.TU.supercontig_6.432, evm.TU.supercontig_6.63, evm.TU.supercontig_60.10, evm.TU.supercontig_60.25, evm.TU.supercontig_60.31, evm.TU.supercontig_60.58, evm.TU.supercontig_603.3, evm.TU.supercontig_609.4, evm.TU.supercontig_61.4, evm.TU.supercontig_62.10, evm.TU.supercontig_62.127, evm.TU.supercontig_62.145, evm.TU.supercontig_62.156, evm.TU.supercontig_62.25, evm.TU.supercontig_62.28, evm.TU.supercontig_62.81, evm.TU.supercontig_62.87, evm.TU.supercontig_63.28, evm.TU.supercontig_63.37, evm.TU.supercontig_637.2, evm.TU.supercontig_64.106,
evm.TU.supercontig_64.140, evm.TU.supercontig_64.168, evm.TU.supercontig_64.37, evm.TU.supercontig_64.40, evm.TU.supercontig_64.53, evm.TU.supercontig_64.80, evm.TU.supercontig_648.4, evm.TU.supercontig_65.132, evm.TU.supercontig_65.136, evm.TU.supercontig_65.144, evm.TU.supercontig_65.57, evm.TU.supercontig_65.75, evm.TU.supercontig_65.9, evm.TU.supercontig_65.95, evm.TU.supercontig_66.108, evm.TU.supercontig_67.18, evm.TU.supercontig_67.47, evm.TU.supercontig_67.56, evm.TU.supercontig_676.2, evm.TU.supercontig_685.2, evm.TU.supercontig_69.26, evm.TU.supercontig_69.30, evm.TU.supercontig_69.68, evm.TU.supercontig_69.80, evm.TU.supercontig_69.84,
evm.TU.supercontig_69.90, evm.TU.supercontig_7.1, evm.TU.supercontig_7.134, evm.TU.supercontig_7.185, evm.TU.supercontig_7.221, evm.TU.supercontig_7.242, evm.TU.supercontig_7.247, evm.TU.supercontig_7.248, evm.TU.supercontig_7.261, evm.TU.supercontig_7.75, evm.TU.supercontig_70.16, evm.TU.supercontig_70.26, evm.TU.supercontig_70.37, evm.TU.supercontig_70.73, evm.TU.supercontig_70.75, evm.TU.supercontig_700.1, evm.TU.supercontig_710.1, evm.TU.supercontig_711.1, evm.TU.supercontig_711.2, evm.TU.supercontig_718.2, evm.TU.supercontig_72.11, evm.TU.supercontig_72.58, evm.TU.supercontig_72.62, evm.TU.supercontig_72.64, evm.TU.supercontig_73.14,
evm.TU.supercontig_73.4, evm.TU.supercontig_73.55, evm.TU.supercontig_736.3, evm.TU.supercontig_736.4, evm.TU.supercontig_74.2, evm.TU.supercontig_74.28, evm.TU.supercontig_74.4, evm.TU.supercontig_74.42, evm.TU.supercontig_74.72, evm.TU.supercontig_74.84, evm.TU.supercontig_75.100, evm.TU.supercontig_75.112, evm.TU.supercontig_75.121, evm.TU.supercontig_75.22, evm.TU.supercontig_75.55, evm.TU.supercontig_75.92, evm.TU.supercontig_75.98, evm.TU.supercontig_752.2, evm.TU.supercontig_752.4, evm.TU.supercontig_754.2, evm.TU.supercontig_76.37, evm.TU.supercontig_76.51, evm.TU.supercontig_76.8, evm.TU.supercontig_768.1, evm.TU.supercontig_77.109,
evm.TU.supercontig_77.38, evm.TU.supercontig_77.56, evm.TU.supercontig_77.61, evm.TU.supercontig_77.64, evm.TU.supercontig_77.76, evm.TU.supercontig_776.2, evm.TU.supercontig_776.6, evm.TU.supercontig_785.1, evm.TU.supercontig_79.1, evm.TU.supercontig_79.19, evm.TU.supercontig_79.25, evm.TU.supercontig_79.41, evm.TU.supercontig_79.43, evm.TU.supercontig_79.54, evm.TU.supercontig_796.1, evm.TU.supercontig_8.1, evm.TU.supercontig_8.103, evm.TU.supercontig_8.162, evm.TU.supercontig_8.173, evm.TU.supercontig_8.180, evm.TU.supercontig_8.249, evm.TU.supercontig_8.253, evm.TU.supercontig_8.302, evm.TU.supercontig_8.308, evm.TU.supercontig_8.35,
evm.TU.supercontig_8.5, evm.TU.supercontig_80.101, evm.TU.supercontig_80.127, evm.TU.supercontig_80.45, evm.TU.supercontig_80.76, evm.TU.supercontig_81.108, evm.TU.supercontig_81.113, evm.TU.supercontig_81.115, evm.TU.supercontig_81.122, evm.TU.supercontig_81.157, evm.TU.supercontig_81.32, evm.TU.supercontig_81.34, evm.TU.supercontig_81.40, evm.TU.supercontig_81.51, evm.TU.supercontig_82.32, evm.TU.supercontig_82.50, evm.TU.supercontig_82.57, evm.TU.supercontig_82.76, evm.TU.supercontig_83.104, evm.TU.supercontig_83.52, evm.TU.supercontig_84.107, evm.TU.supercontig_84.120, evm.TU.supercontig_84.21, evm.TU.supercontig_84.52, evm.TU.supercontig_84.63,
evm.TU.supercontig_84.91, evm.TU.supercontig_84.96, evm.TU.supercontig_85.107, evm.TU.supercontig_85.116, evm.TU.supercontig_85.125, evm.TU.supercontig_85.126, evm.TU.supercontig_85.26, evm.TU.supercontig_85.27, evm.TU.supercontig_85.33, evm.TU.supercontig_85.48, evm.TU.supercontig_85.9, evm.TU.supercontig_850.1, evm.TU.supercontig_86.51, evm.TU.supercontig_86.54, evm.TU.supercontig_86.55, evm.TU.supercontig_86.6, evm.TU.supercontig_862.1, evm.TU.supercontig_87.101, evm.TU.supercontig_87.26, evm.TU.supercontig_87.40, evm.TU.supercontig_87.47, evm.TU.supercontig_87.48, evm.TU.supercontig_87.73, evm.TU.supercontig_88.10, evm.TU.supercontig_88.48,
evm.TU.supercontig_89.44, evm.TU.supercontig_89.57, evm.TU.supercontig_9.102, evm.TU.supercontig_9.103, evm.TU.supercontig_9.111, evm.TU.supercontig_9.12, evm.TU.supercontig_9.140, evm.TU.supercontig_9.149, evm.TU.supercontig_9.152, evm.TU.supercontig_9.154, evm.TU.supercontig_9.163, evm.TU.supercontig_9.217, evm.TU.supercontig_9.224, evm.TU.supercontig_9.229, evm.TU.supercontig_9.242, evm.TU.supercontig_9.251, evm.TU.supercontig_9.26, evm.TU.supercontig_9.272, evm.TU.supercontig_9.282, evm.TU.supercontig_9.299, evm.TU.supercontig_9.365, evm.TU.supercontig_9.38, evm.TU.supercontig_9.382, evm.TU.supercontig_9.4, evm.TU.supercontig_9.46,
evm.TU.supercontig_9.58, evm.TU.supercontig_90.2, evm.TU.supercontig_90.31, evm.TU.supercontig_90.55, evm.TU.supercontig_90.56, evm.TU.supercontig_90.7, evm.TU.supercontig_905.2, evm.TU.supercontig_91.27, evm.TU.supercontig_91.30, evm.TU.supercontig_91.68, evm.TU.supercontig_91.80, evm.TU.supercontig_92.104, evm.TU.supercontig_92.51, evm.TU.supercontig_920.1, evm.TU.supercontig_93.14, evm.TU.supercontig_93.33, evm.TU.supercontig_938.3, evm.TU.supercontig_94.8, evm.TU.supercontig_95.29, evm.TU.supercontig_95.34, evm.TU.supercontig_95.8, evm.TU.supercontig_953.3, evm.TU.supercontig_954.1, evm.TU.supercontig_96.19, evm.TU.supercontig_96.28,
evm.TU.supercontig_96.29, evm.TU.supercontig_96.35, evm.TU.supercontig_96.41, evm.TU.supercontig_96.5, evm.TU.supercontig_96.66, evm.TU.supercontig_96.71, evm.TU.supercontig_97.11, evm.TU.supercontig_97.3, evm.TU.supercontig_97.30, evm.TU.supercontig_974.3, evm.TU.supercontig_977.1, evm.TU.supercontig_98.14, evm.TU.supercontig_98.37, evm.TU.supercontig_98.8, evm.TU.supercontig_989.2, evm.TU.supercontig_99.34, evm.TU.supercontig_996.1, evm.TU.supercontig_997.3, gevm.TU.contig_25723.3, gevm.TU.contig_26343.1, gevm.TU.contig_26343.6, gevm.TU.contig_27218.2, gevm.TU.contig_27573.1, gevm.TU.contig_28352.1, gevm.TU.contig_28380.2,
gevm.TU.contig_30141.1, gevm.TU.contig_30480.2, gevm.TU.contig_30706.2, gevm.TU.contig_30789.1, gevm.TU.contig_30912.2, gevm.TU.contig_31068.2, gevm.TU.contig_31481.2, gevm.TU.contig_31806.2, gevm.TU.contig_32507.1, gevm.TU.contig_33096.1, gevm.TU.contig_33276.1, gevm.TU.contig_34851.1, gevm.TU.contig_35467.2, gevm.TU.contig_38404.1, gevm.TU.contig_45295.2

Regulon: evm.TU.supercontig_4.49 targets
